Chlorocyclohexane and chlorobenzene degradation in Alteromonas macleodii (strain DSM 17117 / Deep ecotype)
Subsystem of Path2Models BMID000000141289, a genome-scale metabolic model of Alteromonas macleodii (strain DSM 17117 / Deep ecotype). It holds 5 reactions and 2 genes.
The model assigns no subsystems; reactions are grouped by the KEGG pathway of their KEGG reaction, so a group may be only a fragment of its pathway. Arrows are two-way because the pipeline did not curate directions.

reaction | equation | compartment | EC | gene rule | PMID
1,3,4,6-tetrachloro-1,4-cyclohexadiene chlorohydrolase | H2O + (3R,6R)-1,3,4,6-tetrachlorocyclohexa-1,4-diene <-> H(+) + 2,4,5-trichlorocyclohexa-2,5-dien-1-ol + Cl(-) | intracellular | 3.8.1.5 | MADE_1008775 | -
R05370 | H2O + 2,4,5-trichlorocyclohexa-2,5-dien-1-ol <-> H(+) + Cl(-) + 2,5-dichloro-2,5-cyclohexadiene-1,4-diol | intracellular | 3.8.1.5 | MADE_1008775 | -
Chloroacetic acid halidohydrolase | H(+) + glycolate + Cl(-) <-> chloroacetate + H2O | intracellular | 3.8.1.10, 3.8.1.2, 3.8.1.3, 3.8.1.9 | MADE_1002045 | -
beta-hexachlorocyclohexane halidohydrolase | H2O + beta-hexachlorocyclohexane <-> H(+) + Cl(-) + beta-2,3,4,5,6-Pentachlorocyclohexanol | intracellular | 3.8.1.5 | MADE_1008775 | -
beta-2,3,4,5,6-Pentachlorocyclohexanol halidohydrolase | H2O + beta-2,3,4,5,6-Pentachlorocyclohexanol <-> H(+) + Cl(-) + beta-2,3,5,6-Tetrachloro-1,4-cyclohexanediol | intracellular | 3.8.1.5 | MADE_1008775 | -